Regulation of pyruvate metabolism

Organism: Sus scrofa
Source: Reactome R-SSC-9861718; GO: regulation of small molecule metabolic process (GO:0062012)

Inferred computationally, by protein orthology, from the curated human pathway; names of forms and residue numbers follow that pathway's proteins.

Part of: Pyruvate metabolism
Child pathways:
- Regulation of pyruvate dehydrogenase (PDH) complex

Steps, following the curated links (steps without a link are placed after those that make their inputs):

Reaction 1: NEK1 phosphorylates ME1
Inputs: ATP + ME1
Outputs: ADP + H+ + p-S336-ME1
Location: cytosol
Catalyst: NEK1:Mg2+, protein serine/threonine kinase activity (EC 2.7.11.-)
Where:
  p-S336-ME1: with O-phospho-L-serine at 336
  NEK1:Mg2+ = complex of Mg2+, NEK1
References, PMID: 31735643, 22499340, 33462636, 37585529
Followed by: step 2

Reaction 2: PGAM5 dodecamer dephosphorylates p-S336-ME1
Inputs: H2O + p-S336-ME1
Outputs: Pi + ME1
Location: cytosol
Catalyst: PGAM5 dodecamer [mitochondrial outer membrane], protein serine/threonine phosphatase activity (EC 3.1.3.16)
Where:
  PGAM5 dodecamer = complex of 6 PGAM5 dimer
  PGAM5 dimer = complex of 2 PGAM5(1-289)
References, PMID: 31735643, 18387606, 30705304
Followed by: step 1, step 3

Reaction 3: ME1 tetramerizes
Inputs: 4 Mg2+/Mn2+ + 4 ME1
Outputs: ME1 tetramer
Location: cytosol
Where:
  Mg2+/Mn2+ = any of Mg2+, Mn2+
  ME1 tetramer = complex of 2 ME1 dimer
  ME1 dimer = complex of 2 ME1:Mg2+/Mn2+
  ME1:Mg2+/Mn2+ = complex of Mg2+/Mn2+, ME1
References, PMID: 31735643, 7757881
Leads on, in another pathway, to: ME1 tetramer decarboxylates MAL to PYR (in Pyruvate metabolism); ME1 tetramer decarboxylates OA to PYR (in Pyruvate metabolism)

Reaction 4: CTLH E3 ligase ubiquitinates PKM-1
Inputs: PKM-1 + ubiquitin
Outputs: PolyUb-PKM-1
Location: cytosol
Catalyst: CTLH E3 ligase, ubiquitin-protein transferase activity (active unit: RMND5A/B:MAEA) (EC 6.3.2.19)
Where:
  ubiquitin = any of RPS27A(1-76), UBA52(1-76), UBC(1-76)
  PolyUb-PKM-1: with ubiquitinylated lysine
  CTLH E3 ligase = complex of RMND5A/B:MAEA, Muskelin:GID8:RANBP9:WDR26, ARMC8:GID4
  RMND5A/B:MAEA = complex of MAEA, RMND5B
  Muskelin:GID8:RANBP9:WDR26 = complex of Ghost homologue of Muskelin, WDR26, Ghost homologue of GID8, RANBP9
  ARMC8:GID4 = complex of GID4, ARMC8
References, PMID: 29911972, 31285494, 34383978

Participating genes (sub-pathways included) (27): A0A5K1VBH1, ARMC8, DLAT, DLD, GID4, GSTZ1, MAEA, ME1, NEK1, PDHB, PDHX, PDK1, PDK2, PDK3, PDK4, PDP1, PDP2, PDPR, PGAM5, PKM, RANBP9, RMND5B, RPS27A, SIRT4, UBA52, UBC, WDR26